Nucleotides and nucleic acids in Croceicoccus pelagius Ery9
Subsystem of EMBL GEMs Croceicoccus pelagius Ery9, a genome-scale metabolic model of Croceicoccus pelagius Ery9. It holds 3 reactions and 4 genes.
The model file names no subsystems; reactions are grouped by the subsystem or pathway that their identifiers have in BiGG, VMH, KEGG or MetaCyc, so a group may be only a fragment of its pathway.

reaction | equation | compartment | EC | gene rule | PMID
PRFGS_1: Phosphoribosylformylglycinamidine synthase | ATP + N2-Formyl-N1-(5-phospho-D-ribosyl)glycinamide + L-Glutamine + H2O => ADP + 2-(Formamido)-N1-(5-phospho-D-ribosyl)acetamidine + L-Glutamate + 2 H+ + Phosphate | cytosol | 6.3.5.3 | WP_066761173.1 and WP_066761177.1 and WP_066761811.1 | -
PRAIS_1: Phosphoribosylaminoimidazole synthetase | ATP + 2-(Formamido)-N1-(5-phospho-D-ribosyl)acetamidine => ADP + 5-amino-1-(5-phospho-D-ribosyl)imidazole + H+ + Phosphate | cytosol | 6.3.3.1 | WP_066763829.1 | -
URIC: Uricase | 2 H2O + O2 + Urate => Allantoin + CO2 + Hydrogen peroxide | cytosol | 1.7.3.3 | - | -